Organism: Kineococcus xinjiangensis. Proteins placed by automatic annotation (unreviewed entries).

Sub-pathway: IMP from hypoxanthine
Step 1 of 1: hypoxanthine phosphoribosyltransferase (EC 2.4.2.8). Genes: CLV92_11057 (A0A2S6IGU2)
  IMP + diphosphate = hypoxanthine + 5-phospho-alpha-D-ribose 1-diphosphate [RHEA:17973]
  GMP + diphosphate = guanine + 5-phospho-alpha-D-ribose 1-diphosphate [RHEA:25424]

Pathway: IMP biosynthesis via salvage pathway (purine metabolism) in Kineococcus xinjiangensis.
